# Nitrogen metabolism - Candidatus Nitricoxidivorans perseverans
KEGG pathway npv00910
Organism: Candidatus Nitricoxidivorans perseverans (Prokaryotes > Bacteria > Betaproteobacteria > Nitricoxidivorans)
Derived from the reference map by orthology, which does not show that the pathway is active here.
Class: Metabolism > Energy metabolism

The biological process of the nitrogen cycle is a complex interplay among different microorganisms catalyzing different reactions, where nitrogen is found in various oxidation states ranging from +5 in nitrate to -3 in ammonia. The core nitrogen cycle involves four reduction pathways and two oxidation pathways. Nitrogen fixation is the process of reducing atmospheric molecular nitrogen to ammonia, a biologically useful reduced form incorporated into amino acids and other vital compounds. The ability of fixing atmospheric nitrogen by the nitrogenase enzyme complex is present in restricted prokaryotes (diazotrophs). The other reduction pathways are assimilatory nitrate reduction and dissimilatory nitrate reduction both for conversion to ammonia, and denitrification. Denitrification is a respiration in which nitrate or nitrite is reduced as a terminal electron acceptor under low oxygen or anoxic conditions, producing gaseous nitrogen compounds (N2, NO and N2O) to the atmosphere. The two oxidation pathways are nitrification and anaerobic ammonium oxidation (anammox). Nitrification is the oxidation of ammonia (NH3) with oxygen into nitrite followed by the oxidation of nitrite into nitrate. The first step is performed by ammonia-oxidizing microorganisms (e.g., Nitrosomonas and Nitrosococcus) and the second step by nitrite-oxidizing microorganisms (e.g., Nitrobacter). Anammox is a biochemical process of oxidizing ammonium (NH4+) into dinitrogen gas (N2) using nitrite as an electron acceptor. It occurs in the anammoxosome, a membrane bound compartment inside the cytoplasm, of anammox bacteria (e.g., Planctomycetes).

Denitrification, nitrate => nitrogen (module M00529, complete in this genome):
1. Nitrate <=> Nitrite. Nitrite + Acceptor + H2O <=> Nitrate + Reduced acceptor (R00798, EC 1.7.99.-). Catalysed by nitrate reductase / nitrite oxidoreductase, alpha subunit: OHM77_04925; nitrate reductase / nitrite oxidoreductase, beta subunit: narH (OHM77_04920); nitrate reductase gamma subunit: narI (OHM77_04910); nitrate reductase (cytochrome): napA (OHM77_07745); nitrate reductase (cytochrome), electron transfer subunit: OHM77_07730.
Alternative to step 1: Nitrate => Nitrite. 2 Ferrocytochrome + Nitrate <=> 2 Ferricytochrome + Nitrite + H2O (R03071, EC 1.9.6.1). Catalysed by nitrate reductase (cytochrome): napA.
2. Nitrite => Nitric oxide. Nitric oxide + H2O + Ferricytochrome c <=> Nitrite + Ferrocytochrome c + H+ (R00783, EC 1.7.2.1). Catalysed by nitrite reductase (NO-forming) / hydroxylamine reductase: OHM77_06135, OHM77_08200. Alternatively: Nitric oxide + H2O + Oxidized azurin <=> Nitrite + Reduced azurin + H+ (R00785, EC 1.7.2.1). Catalysed by nitrite reductase (NO-forming) / hydroxylamine reductase: OHM77_06135, OHM77_08200.
3. Nitric oxide => Nitrous oxide. 2 Nitric oxide + 2 Ferrocytochrome c + 2 H+ <=> Nitrous oxide + 2 Ferricytochrome c + H2O (R00294, EC 1.7.2.5). Catalysed by nitric oxide reductase subunit C: OHM77_13060; nitric oxide reductase subunit B: OHM77_13055.
4. Nitrous oxide => Nitrogen. Nitrogen + 2 Ferricytochrome c + H2O <=> Nitrous oxide + 2 Ferrocytochrome c + 2 H+ (R02804, EC 1.7.2.4). Catalysed by nitrous-oxide reductase: nosZ (OHM77_06040), nosZ (OHM77_06055).

Dissimilatory nitrate reduction, nitrate => ammonia (module M00530, partly present):
1. Nitrate => Nitrite. Reaction R00798 (OHM77_04925, narH, narI, napA, OHM77_07730), as in step 1 of module M00529. Alternatively: Nitrate + Hydroquinone <=> Nitrite + Quinone + H2O (R09497, EC 1.7.5.1). Catalysed by nitrate reductase / nitrite oxidoreductase, alpha subunit: OHM77_04925; nitrate reductase / nitrite oxidoreductase, beta subunit: narH; nitrate reductase gamma subunit: narI. Alternatively: Reaction R03071 (napA), as in the alternative to step 1 of module M00529.
2. Nitrite => Ammonia. Ammonia + 3 NAD+ + 2 H2O <=> Nitrite + 3 NADH + 3 H+ (R00787, EC 1.7.1.4). Catalysed by nitrite reductase [NAD(P)H] small subunit: nirD (OHM77_09990); nitrite reductase [NAD(P)H] large subunit: nirB (OHM77_09985).

Further reactions:
Nitrogen => Ammonia. 16 ATP + Nitrogen + 8 Reduced ferredoxin + 8 H+ + 16 H2O <=> 16 Orthophosphate + 16 ADP + 8 Oxidized ferredoxin + 2 Ammonia + Hydrogen (R05185, EC 1.18.6.1). Catalysed by nitrogenase molybdenum-iron protein alpha chain: nifD (OHM77_01950); nitrogenase iron protein NifH: nifH (OHM77_01945); nitrogenase molybdenum-iron protein beta chain: nifK (OHM77_01960).
Nitrite => Ammonia. Ammonia + 3 NADP+ + 2 H2O <=> Nitrite + 3 NADPH + 3 H+ (R00789, EC 1.7.1.4). Catalysed by nitrite reductase [NAD(P)H] small subunit: nirD; nitrite reductase [NAD(P)H] large subunit: nirB.
Ammonia => L-Glutamine. ATP + L-Glutamate + Ammonia <=> ADP + Orthophosphate + L-Glutamine (R00253, EC 6.3.1.2). Catalysed by glutamine synthetase: glnA (OHM77_10620).
L-Glutamate <=> Ammonia. L-Glutamate + NADP+ + H2O <=> 2-Oxoglutarate + Ammonia + NADPH + H+ (R00248, EC 1.4.1.13). Catalysed by glutamate synthase (NADPH) large chain: OHM77_11480; glutamate synthase (NADPH) small chain: OHM77_10755, OHM77_11485.
L-Glutamine => L-Glutamate. 2 L-Glutamate + NADP+ <=> L-Glutamine + 2-Oxoglutarate + NADPH + H+ (R00114, EC 1.4.1.13). Catalysed by glutamate synthase (NADPH) large chain: OHM77_11480; glutamate synthase (NADPH) small chain: OHM77_10755, OHM77_11485.
CO2 => HCO3-. HCO3- + H+ <=> CO2 + H2O (R10092, EC 4.2.1.1). Catalysed by carbonic anhydrase: OHM77_02910; carbonic anhydrase: OHM77_07835; carbonic anhydrase: OHM77_03085.
Hydroxylamine => Ammonia. Ammonia + NAD+ + H2O <=> Hydroxylamine + NADH + H+ (R00143, EC 1.7.99.1). Catalysed by nitrite reductase (NO-forming) / hydroxylamine reductase: OHM77_06135, OHM77_08200.
2-Nitropropane => Nitrite. Ethylnitronate + Oxygen + Reduced FMN <=> Acetaldehyde + Nitrite + FMN + H2O (R00025, EC 1.13.12.16). Catalysed by nitronate monooxygenase: OHM77_01470.

Other genes on the map:
OHM77_04930: antiporter [K02575]
OHM77_04935: NarK/NasA family nitrate transporter [K02575]

Modules complete in this genome:
Denitrification, nitrate => nitrogen (M00529)
Nitrogen fixation, nitrogen => ammonia (M00175)
